Organism: Lichenibacterium ramalinae. Proteins placed by automatic annotation (unreviewed entries).

Sub-pathway: UDP-alpha-D-glucuronate from UDP-alpha-D-glucose
Step 1 of 1: UDP-glucose 6-dehydrogenase (EC 1.1.1.22). Genes: D3272_15825 (A0A4Q2RBW6)
  UDP-alpha-D-glucose + 2 NAD(+) + H2O = UDP-alpha-D-glucuronate + 2 NADH + 3 H(+) [RHEA:23596]

Pathway: UDP-alpha-D-glucuronate biosynthesis (nucleotide-sugar biosynthesis) in Lichenibacterium ramalinae.
